Organism: Meiothermus granaticius NBRC 107808. Proteins placed by automatic annotation (unreviewed entries).

Sub-pathway: L-serine from 3-phospho-D-glycerate
Step 1 of 3: phosphoglycerate dehydrogenase (EC 1.1.1.95); 2-oxoglutarate reductase (EC 1.1.1.399). Genes: serA (Mgrana_01300, A0A399FCM1)
  (2R)-3-phosphoglycerate + NAD(+) = 3-phosphooxypyruvate + NADH + H(+) [RHEA:12641]
  (R)-2-hydroxyglutarate + NAD(+) = 2-oxoglutarate + NADH + H(+) [RHEA:49612]

Pathway: L-serine biosynthesis (amino-acid biosynthesis) in Meiothermus granaticius NBRC 107808.
